Aminoacyl-tRNA biosynthesis - Phascolarctobacterium succinatutens
KEGG pathway psuc00970
Organism: Phascolarctobacterium succinatutens (Prokaryotes > Bacteria > other Bacillota > Phascolarctobacterium)
Projected from a reference pathway through KEGG orthologs, so not all of it need apply to this organism.
Only part of this genome's gene assignments is listed here.
Class: Genetic Information Processing > Translation

## Reactions
L-Asparaginyl-tRNA(Asn) => L-Aspartyl-tRNA(Asn). L-Asparaginyl-tRNA(Asn) + L-Glutamate + Orthophosphate + ADP <=> L-Aspartyl-tRNA(Asn) + L-Glutamine + ATP + H2O (R04212, EC 6.3.5.6). Catalysed by aspartyl-tRNA(Asn)/glutamyl-tRNA(Gln) amidotransferase subunit B: gatB (M5E81_11210).
L-Glutamate => L-Glutamyl-tRNA(Gln). ATP + L-Glutamate + tRNA(Gln) <=> AMP + Diphosphate + L-Glutamyl-tRNA(Gln) (R03651, EC 6.1.1.24). Catalysed by nondiscriminating glutamyl-tRNA synthetase: gltX (M5E81_08620).
Glutaminyl-tRNA => L-Glutamyl-tRNA(Gln). Glutaminyl-tRNA + L-Glutamate + Orthophosphate + ADP <=> L-Glutamyl-tRNA(Gln) + L-Glutamine + ATP + H2O (R03905, EC 6.3.5.7). Catalysed by aspartyl-tRNA(Asn)/glutamyl-tRNA(Gln) amidotransferase subunit B: gatB.
Glycine => Glycyl-tRNA(Gly). ATP + Glycine + tRNA(Gly) <=> AMP + Diphosphate + Glycyl-tRNA(Gly) (R03654, EC 6.1.1.14). Catalysed by glycyl-tRNA synthetase alpha chain: glyQ (M5E81_04730).
L-Glutamate => L-Glutamyl-tRNA(Glu). tRNA(Glu) + L-Glutamate + ATP <=> L-Glutamyl-tRNA(Glu) + Diphosphate + AMP (R05578, EC 6.1.1.24). Catalysed by nondiscriminating glutamyl-tRNA synthetase: gltX.
